A KEGG organism pathway
Organism: Burkholderia latens (Prokaryotes > Bacteria > Betaproteobacteria > Burkholderia)
Projected from a reference pathway through KEGG orthologs, so not all of it need apply to this organism.

Reactions
2-Bromomaleylacetate => 2-Maleylacetate. 2-Bromomaleylacetate + NADH + H+ <=> 2-Maleylacetate + NAD+ + Bromide (R07781, EC 1.3.1.32). Catalysed by maleylacetate reductase: WK25_22600.
2-Fluorobenzoate => 2-Fluorocyclohexadiene-cis,cis-1,2-diol-1-carboxylate. 2-Fluorobenzoate + NADH + H+ + Oxygen <=> 2-Fluorocyclohexadiene-cis,cis-1,2-diol-1-carboxylate + NAD+ (R08100, EC 1.14.12.10). Catalysed by benzoate/toluate 1,2-dioxygenase subunit alpha: WK25_16355; benzoate/toluate 1,2-dioxygenase subunit beta: WK25_16350; benzoate/toluate 1,2-dioxygenase reductase component: WK25_16345.
2-Fluorobenzoate => 6-Fluorocyclohexadiene-cis,cis-1,2-diol-1-carboxylate. 2-Fluorobenzoate + NADH + H+ + Oxygen <=> 6-Fluorocyclohexadiene-cis,cis-1,2-diol-1-carboxylate + NAD+ (R08101, EC 1.14.12.10). Catalysed by benzoate/toluate 1,2-dioxygenase subunit alpha: WK25_16355; benzoate/toluate 1,2-dioxygenase subunit beta: WK25_16350; benzoate/toluate 1,2-dioxygenase reductase component: WK25_16345.
3-Fluorocatechol => 2-Fluoro-cis,cis-muconate. 3-Fluorocatechol + Oxygen <=> 2-Fluoro-cis,cis-muconate (R08114, EC 1.13.11.1). Catalysed by catechol 1,2-dioxygenase: WK25_16360, WK25_21470.
5-Fluoromuconolactone => 2-Maleylacetate. 5-Fluoromuconolactone + H2O <=> 2-Maleylacetate + Hydrofluoric acid (R08120, EC 3.1.1.45). Catalysed by carboxymethylenebutenolidase: WK25_22005.
4-Fluorocatechol => 3-Fluoro-cis,cis-muconate. 4-Fluorocatechol + Oxygen <=> 3-Fluoro-cis,cis-muconate (R08115, EC 1.13.11.1). Catalysed by catechol 1,2-dioxygenase: WK25_16360, WK25_21470.
3-Fluoro-cis,cis-muconate <=> 4-Fluoromuconolactone (R08116, EC 5.5.1.1). Catalysed by muconate cycloisomerase: WK25_16370, WK25_21475.
4-Fluoromuconolactone => 2-Maleylacetate. 4-Fluoromuconolactone + H2O <=> 2-Maleylacetate + Hydrofluoric acid (R08121, EC 3.1.1.45). Catalysed by carboxymethylenebutenolidase: WK25_22005.
3-Fluorobenzoate => 3-Fluorocyclohexadiene-cis,cis-1,2-diol-1-carboxylate. 3-Fluorobenzoate + NADH + Oxygen + H+ <=> 3-Fluorocyclohexadiene-cis,cis-1,2-diol-1-carboxylate + NAD+ (R08108, EC 1.14.12.10). Catalysed by benzoate/toluate 1,2-dioxygenase subunit alpha: WK25_16355; benzoate/toluate 1,2-dioxygenase subunit beta: WK25_16350; benzoate/toluate 1,2-dioxygenase reductase component: WK25_16345.
3-Fluorocyclohexadiene-cis,cis-1,2-diol-1-carboxylate => 3-Fluorocatechol. 3-Fluorocyclohexadiene-cis,cis-1,2-diol-1-carboxylate + NAD+ <=> 3-Fluorocatechol + NADH + CO2 + H+ (R08111, EC 1.3.1.25). Catalysed by dihydroxycyclohexadiene carboxylate dehydrogenase: benD (WK25_16340).
3-Fluorobenzoate => 5-Fluorocyclohexadiene-cis,cis-1,2-diol-1-carboxylate. 3-Fluorobenzoate + NADH + H+ + Oxygen <=> 5-Fluorocyclohexadiene-cis,cis-1,2-diol-1-carboxylate + NAD+ (R08109, EC 1.14.12.10). Catalysed by benzoate/toluate 1,2-dioxygenase subunit alpha: WK25_16355; benzoate/toluate 1,2-dioxygenase subunit beta: WK25_16350; benzoate/toluate 1,2-dioxygenase reductase component: WK25_16345.
5-Fluorocyclohexadiene-cis,cis-1,2-diol-1-carboxylate => 4-Fluorocatechol. 5-Fluorocyclohexadiene-cis,cis-1,2-diol-1-carboxylate + NAD+ <=> 4-Fluorocatechol + NADH + CO2 + H+ (R08112, EC 1.3.1.25). Catalysed by dihydroxycyclohexadiene carboxylate dehydrogenase: benD.
4-Fluorobenzoate => 4-Fluorocyclohexadiene-cis,cis-1,2-diol-1-carboxylate. 4-Fluorobenzoate + NADH + H+ + Oxygen <=> 4-Fluorocyclohexadiene-cis,cis-1,2-diol-1-carboxylate + NAD+ (R08110, EC 1.14.12.10). Catalysed by benzoate/toluate 1,2-dioxygenase subunit alpha: WK25_16355; benzoate/toluate 1,2-dioxygenase subunit beta: WK25_16350; benzoate/toluate 1,2-dioxygenase reductase component: WK25_16345.
4-Fluorocyclohexadiene-cis,cis-1,2-diol-1-carboxylate => 4-Fluorocatechol. 4-Fluorocyclohexadiene-cis,cis-1,2-diol-1-carboxylate + NAD+ <=> 4-Fluorocatechol + NADH + CO2 + H+ (R08113, EC 1.3.1.25). Catalysed by dihydroxycyclohexadiene carboxylate dehydrogenase: benD.

The pathway described above: Fluorobenzoate degradation - Burkholderia latens
KEGG pathway blat00364
Class: Metabolism > Xenobiotics biodegradation and metabolism
